Glycine, serine, alanine, and threonine metabolism in Bacillus thuringiensis ERR2230164
Subsystem of AGORA2 Bacillus thuringiensis ERR2230164, a genome-scale metabolic model of Bacillus thuringiensis ERR2230164, version 2.01. It holds 20 reactions and 26 genes.

- L-aspartate + ATP → 4-Phospho-L-aspartate + ADP in the cytosol. aspartate kinase, irreversible, encoded by ERR2230164.contigs.RAST.CDS.5409 or ERR2230164.contigs.RAST.CDS.3621.
- L-Aspartate 4-semialdehyde + Nicotinamide adenine dinucleotide phosphate + hydrogenphosphate ⇌ 4-Phospho-L-aspartate + proton + Nicotinamide adenine dinucleotide phosphate - reduced in the cytosol. aspartate-semialdehyde dehydrogenase (EC 1.2.1.11), encoded by ERR2230164.contigs.RAST.CDS.5196 or ERR2230164.contigs.RAST.CDS.5408. MetaNetX MNXR832.
- O2 + D-proline → 1-pyrroline-2-carboxylate + Hydrogen peroxide + proton in the cytosol. pro-D[c]:oxygen oxidoreductase (deaminating) (EC 1.4.3.3), encoded by ERR2230164.contigs.RAST.CDS.3276. MetaNetX MNXR68756.
- L-serine + 5,6,7,8-Tetrahydrofolate ⇌ Glycine + Water + 5,10-Methylenetetrahydrofolate in the cytosol. Glycine Hydroxymethyltransferase, Reversible (EC 2.1.2.1), encoded by ERR2230164.contigs.RAST.CDS.1574. Rhea 15484; KEGG R00945; MetaNetX MNXR100142.
- Glycine + proton + Lipoylprotein → S-Aminomethyldihydrolipoylprotein + Carbon dioxide in the cytosol. glycine-cleavage complex (EC 1.4.4.2), encoded by ERR2230164.contigs.RAST.CDS.5666 or ERR2230164.contigs.RAST.CDS.5665. MetaNetX MNXR55549.
- S-Aminomethyldihydrolipoylprotein + 5,6,7,8-Tetrahydrofolate → Dihydrolipolprotein + 5,10-Methylenetetrahydrofolate + Ammonium in the cytosol. glycine cleavage complex (EC 2.1.2.10), encoded by ERR2230164.contigs.RAST.CDS.3007 and ERR2230164.contigs.RAST.CDS.5664. MetaNetX MNXR82977.
- Dihydrolipolprotein + Nicotinamide adenine dinucleotide → proton + Lipoylprotein + Nicotinamide adenine dinucleotide - reduced in the cytosol. glycine-cleavage complex (EC 1.8.1.4), encoded by (ERR2230164.contigs.RAST.CDS.3007 and unknown gene) or (ERR2230164.contigs.RAST.CDS.5665 and ERR2230164.contigs.RAST.CDS.5666 and ERR2230164.contigs.RAST.CDS.3007). MetaNetX MNXR2572.
- Acetyl-CoA + Glycine → L-2-amino-3-oxobutanoic acid + Coenzyme A in the cytosol. glycine C-acetyltransferase irreversible, encoded by ERR2230164.contigs.RAST.CDS.4110.
- proton + 3-hydroxypyruvate + Nicotinamide adenine dinucleotide - reduced ⇌ D-glycerate + Nicotinamide adenine dinucleotide in the cytosol. glycerate dehydrogenase (EC 1.1.1.29), encoded by ERR2230164.contigs.RAST.CDS.4807 or ERR2230164.contigs.RAST.CDS.4279. MetaNetX MNXR2769.
- proton + 3-hydroxypyruvate + Nicotinamide adenine dinucleotide phosphate - reduced ⇌ D-glycerate + Nicotinamide adenine dinucleotide phosphate in the cytosol. Glycerate dehydrogenase (NADP) (EC 1.1.1.79, 1.1.1.81), encoded by ERR2230164.contigs.RAST.CDS.4807 or ERR2230164.contigs.RAST.CDS.4279. MetaNetX MNXR3016.
- L-homoserine + Nicotinamide adenine dinucleotide ⇌ L-Aspartate 4-semialdehyde + proton + Nicotinamide adenine dinucleotide - reduced in the cytosol. homoserine dehydrogenase (NADH) (EC 1.1.1.3), encoded by ERR2230164.contigs.RAST.CDS.3213 or ERR2230164.contigs.RAST.CDS.1791 or ERR2230164.contigs.RAST.CDS.4203. MetaNetX MNXR3044.
- L-homoserine + Nicotinamide adenine dinucleotide phosphate ⇌ L-Aspartate 4-semialdehyde + proton + Nicotinamide adenine dinucleotide phosphate - reduced in the cytosol. homoserine dehydrogenase (NADPH) (EC 1.1.1.3), encoded by ERR2230164.contigs.RAST.CDS.4203 or ERR2230164.contigs.RAST.CDS.3213 or ERR2230164.contigs.RAST.CDS.1791. MetaNetX MNXR3045.
- ATP + L-homoserine → ADP + proton + O-phosphonato-L-homoserine(2-) in the cytosol. homoserine kinase (EC 2.7.1.39), encoded by ERR2230164.contigs.RAST.CDS.1789. Rhea 13988; KEGG R01771; MetaNetX MNXR100737.
- Water + O-phosphonato-L-homoserine(2-) → hydrogenphosphate + L-threonine in the cytosol. Threonine Synthase (EC 4.2.3.1), encoded by ERR2230164.contigs.RAST.CDS.1790. KEGG R01466; MetaNetX MNXR104846.
- Nicotinamide adenine dinucleotide + L-threonine → L-2-amino-3-oxobutanoic acid + proton + Nicotinamide adenine dinucleotide - reduced in the cytosol. L-threonine dehydrogenase (EC 1.1.1.103), encoded by ERR2230164.contigs.RAST.CDS.4109. MetaNetX MNXR69968.
- L-threonine → 2-Oxobutanoate + Ammonium in the cytosol. L-Threonine Deaminase (EC 4.3.1.19), encoded by ERR2230164.contigs.RAST.CDS.1377 or ERR2230164.contigs.RAST.CDS.3587. KEGG R00996; MetaNetX MNXR104714.
- 3-Phospho-D-glycerate + Nicotinamide adenine dinucleotide ⇌ 3-phosphonatooxypyruvate(3-) + proton + Nicotinamide adenine dinucleotide - reduced in the cytosol. 3-Phospho-D-glycerateNAD+ 2-oxidoreductase (EC 1.1.1.95), encoded by ERR2230164.contigs.RAST.CDS.5217. MetaNetX MNXR4184.
- 3-phosphonatooxypyruvate(3-) + L-glutamate → 2-Oxoglutarate + O-Phospho-L-serine in the cytosol. Phosphoserine Transaminase (EC 2.6.1.52), encoded by ERR2230164.contigs.RAST.CDS.5216. Rhea 14332; KEGG R04173; MetaNetX MNXR103225.
- Water + O2 + Sarcosine → formaldehyde + Glycine + Hydrogen peroxide in the cytosol. sarcosine oxidase (EC 1.5.3.1), encoded by unknown gene and ERR2230164.contigs.RAST.CDS.3280. MetaNetX MNXR4772.
- D-serine → Ammonium + Pyruvate in the cytosol. d_Serine deaminase (EC 4.3.1.18), encoded by ERR2230164.contigs.RAST.CDS.3109 or ERR2230164.contigs.RAST.CDS.1313. MetaNetX MNXR84189.